CTP biosynthesis via de novo pathway in Leptospira bandrabouensis

Class: Pyrimidine metabolism. Proteins placed by automatic annotation (unreviewed entries).

Sub-pathway: UDP from UMP (UMPK route)
Step 1 of 1: UMP kinase (EC 2.7.4.22). Genes: pyrH (EHR08_08365, A0A6H3P252)
  UMP + ATP = UDP + ADP [RHEA:24400]

Sub-pathway: CTP from UDP
Step 2 of 2: CTP synthase (glutamine hydrolyzing) (EC 6.3.4.2). Genes: pyrG (EHR08_14645, A0A6H3NSN0)
  UTP + L-glutamine + ATP + H2O = CTP + L-glutamate + ADP + phosphate + 2 H(+) [RHEA:26426]
  UTP + NH4(+) + ATP = CTP + ADP + phosphate + 2 H(+) [RHEA:16597]
  L-glutamine + H2O = L-glutamate + NH4(+) [RHEA:15889]
